Pathway: Nitrotoluene degradation - Hydrogenophilus thermoluteolus
KEGG pathway htl00633
Organism: Hydrogenophilus thermoluteolus (Prokaryotes > Bacteria > other Pseudomonadota > Hydrogenophilus)
Derived from the reference map by orthology, which does not show that the pathway is active here.
Class: Metabolism > Xenobiotics biodegradation and metabolism

[Reactions]
  Trinitrotoluene => 4-Hydroxylamino-2,6-dinitrotoluene. Trinitrotoluene + 2 NADPH + 2 H+ <=> 4-Hydroxylamino-2,6-dinitrotoluene + 2 NADP+ + H2O (R08014, EC 1.-.-.-). Catalysed by N-ethylmaleimide reductase: HPTL_1246.
  2,4-Diamino-6-nitrotoluene <=> 2,4-Diamino-6-hydroxylaminotoluene (R08034, EC 1.12.99.6). Catalysed by anaerobic carbon-monoxide dehydrogenase iron sulfur subunit: HPTL_1472; hydrogenase large subunit: hupB (HPTL_1411); hydrogenase small subunit: hupA (HPTL_1412); uptake hydrogenase small subunit: hupU (HPTL_1418); uptake hydrogenase large subunit: hupV (HPTL_1417).
  Trinitrotoluene => 4-Hydroxylamino-2,6-dinitrotoluene. Trinitrotoluene + 2 NADH + 2 H+ <=> 4-Hydroxylamino-2,6-dinitrotoluene + 2 NAD+ + H2O (R08017, EC 1.-.-.-). Catalysed by N-ethylmaleimide reductase: HPTL_1246.
  Trinitrotoluene => 2-Hydroxylamino-4,6-dinitrotoluene. Trinitrotoluene + 2 NADH + 2 H+ <=> 2-Hydroxylamino-4,6-dinitrotoluene + 2 NAD+ + H2O (R08042, EC 1.-.-.-). Catalysed by N-ethylmaleimide reductase: HPTL_1246.
